Pathway: Biotin metabolism - Onychostruthus taczanowskii (white-rumped snowfinch)
KEGG pathway otc00780
Organism: Onychostruthus taczanowskii (white-rumped snowfinch) (Eukaryotes > Animals > Birds > Passeriformes)
Projected from a reference pathway through KEGG orthologs, so not all of it need apply to this organism.
Class: Metabolism > Metabolism of cofactors and vitamins

[Reactions]
Malonyl-[acp] methyl ester => 3-Ketoglutaryl-[acp] methyl ester. Malonyl-[acp] methyl ester + Malonyl-[acyl-carrier protein] <=> 3-Ketoglutaryl-[acp] methyl ester + CO2 + Acyl-carrier protein (R10115, EC 2.3.1.179). Catalysed by 3-oxoacyl-[acyl-carrier-protein] synthase II: OXSM (121339630).
Glutaryl-[acp] methyl ester => 3-Ketopimeloyl-[acp] methyl ester. Glutaryl-[acp] methyl ester + Malonyl-[acyl-carrier protein] <=> 3-Ketopimeloyl-[acp] methyl ester + CO2 + Acyl-carrier protein (R10119, EC 2.3.1.179). Catalysed by 3-oxoacyl-[acyl-carrier-protein] synthase II: OXSM.
Biotin => Biotinyl-5'-AMP. ATP + Biotin <=> Diphosphate + Biotinyl-5'-AMP (R01074, EC 6.3.4.10, 6.3.4.11, 6.3.4.15, 6.3.4.9). Catalysed by biotin---protein ligase: HLCS (121333572).
Biotinyl-5'-AMP => Holo-[carboxylase]. Biotinyl-5'-AMP + Apo-[carboxylase] <=> AMP + Holo-[carboxylase] (R05145, EC 6.3.4.10, 6.3.4.11, 6.3.4.15, 6.3.4.9). Catalysed by biotin---protein ligase: HLCS.
Biocytin => L-Lysine + Biotin. Biocytin + H2O <=> Biotin + L-Lysine (R01077, EC 3.5.1.12). Catalysed by biotinidase: BTD (121339587).
